A KEGG organism pathway
Organism: Flavobacterium panici (Prokaryotes > Bacteria > Bacteroidota > Flavobacterium)
Genes are placed on KEGG's reference pathway by orthology. The organism may not use every step.

## Genes
- NLJ00_13340: aspartate/glutamate racemase family protein [K01779; EC 5.1.1.13]

## Compounds on the reference map, across all species
L-Serine; Viomycin; Bleomycin B2; Microcystin LR; Gramicidin S; Pristinamycin IA; Mycosubtilin; Tyrocidine; Fengycin; Surfactin; Lichenysin D; Iturin A; Bacillomycin D; Syringomycin; Bacitracin A; Aminomalonyl-[acp]; Colibactin

Name of this pathway: Nonribosomal peptide structures - Flavobacterium panici
KEGG pathway fpb01054
Class: Metabolism > Metabolism of terpenoids and polyketides
